A KEGG organism pathway
Organism: Nocardia sp. CS682 (Prokaryotes > Bacteria > Actinomycetota > Nocardia)
Projected from a reference pathway through KEGG orthologs, so not all of it need apply to this organism.

[Genes]
- DMB37_14025: quorum-sensing autoinducer synthase [K10915; EC 2.3.-.-]
- DMB37_32880: anthranilate synthase component I [K01657; EC 4.1.3.27]
- DMB37_04085: LasA protease [K08642; EC 3.4.24.-]
- DMB37_16230: LasA protease [K08642; EC 3.4.24.-]
- DMB37_24490: 3-deoxy-7-phosphoheptulonate synthase [K01626; EC 2.5.1.54]
- DMB37_32100: 3-deoxy-7-phosphoheptulonate synthase class II [K01626; EC 2.5.1.54]
- DMB37_10290: DNA-binding response regulator [K07667]
- DMB37_24045: glutamate decarboxylase [K01580; EC 4.1.1.15]
- DMB37_00100: antibiotic biosynthesis monooxygenase [K11530; EC 5.3.1.32]
- DMB37_21970: branched-chain amino acid ABC transporter substrate-binding protein [K01999]
- DMB37_22290: branched chain amino acid ABC transporter substrate-binding protein [K01999]
- DMB37_22325: branched chain amino acid ABC transporter substrate-binding protein [K01999]
- DMB37_32965: branched chain amino acid ABC transporter substrate-binding protein [K01999]
- DMB37_21980: branched-chain amino acid ABC transporter permease [K01997]
- DMB37_32970: branched-chain amino acid ABC transporter permease [K01997]
- DMB37_21975: branched-chain amino acid ABC transporter permease [K01998]
- DMB37_32975: branched-chain amino acid ABC transporter permease [K01998]
- livG (DMB37_21990): high-affinity branched-chain amino acid ABC transporter ATP-binding protein LivG [K01995]
- DMB37_32980: ABC transporter ATP-binding protein [K01995]
- DMB37_21985: ABC transporter ATP-binding protein [K01996]
- DMB37_32985: ABC transporter ATP-binding protein [K01996]
- DMB37_20545: hydrolase [K13075; EC 3.1.1.81]
- DMB37_12240: AMP-dependent synthetase [K01897; EC 6.2.1.3]
- DMB37_12315: AMP-dependent synthetase [K01897; EC 6.2.1.3]
- DMB37_14280: long-chain fatty acid--CoA ligase [K01897; EC 6.2.1.3]
- DMB37_23805: acyl-CoA synthetase [K01897; EC 6.2.1.3]
- DMB37_37990: long-chain fatty acid--CoA ligase [K01897; EC 6.2.1.3]
- DMB37_38260: AMP-dependent synthetase [K01897; EC 6.2.1.3]
- DMB37_22870: Crp/Fnr family transcriptional regulator [K10914]
- DMB37_01695: hypothetical protein [K01497; EC 3.5.4.25]
- DMB37_21560: hypothetical protein [K09936]
- DMB37_11585: ABC transporter substrate-binding protein [K15580]
- DMB37_12355: ABC transporter substrate-binding protein [K15580]
- DMB37_12765: ABC transporter substrate-binding protein [K15580]
- DMB37_22920: ABC transporter substrate-binding protein [K15580]
- DMB37_39460: peptide ABC transporter substrate-binding protein [K15580]
- DMB37_22925: ABC transporter permease [K15581]
- DMB37_22930: peptide ABC transporter permease [K15582]
- DMB37_22935: ABC transporter ATP-binding protein [K10823, K15583]
- DMB37_02780: peptide ABC transporter [K02035]
- DMB37_04460: ABC transporter substrate-binding protein [K02035]
- DMB37_04525: ABC transporter substrate-binding protein [K02035]
- DMB37_04530: ABC transporter substrate-binding protein [K02035]
- DMB37_07795: peptide-binding protein [K02035]
- DMB37_15815: ABC transporter substrate-binding protein [K02035]
- DMB37_24190: peptide ABC transporter substrate-binding protein [K02035]
- DMB37_32190: ABC transporter substrate-binding protein [K02035]
- DMB37_33405: ABC transporter substrate-binding protein [K02035]
- DMB37_33410: ABC transporter substrate-binding protein [K02035]
- DMB37_36505: ABC transporter substrate-binding protein [K02035]
- DMB37_02775: ABC transporter permease [K02033]
- DMB37_15810: ABC transporter permease [K02033]
- DMB37_24195: peptide ABC transporter permease [K02033]
- DMB37_32185: peptide ABC transporter permease [K02033]
- DMB37_33415: peptide ABC transporter [K02033]
- DMB37_36500: ABC transporter permease [K02033]
- DMB37_02770: ABC transporter permease [K02034]
- DMB37_15805: ABC transporter permease [K02034]
- DMB37_24200: peptide ABC transporter permease [K02034]
- DMB37_32180: peptide ABC transporter permease [K02034]
- DMB37_33420: ABC transporter permease [K02034]
- DMB37_02765: ABC transporter ATP-binding protein [K02031]
- DMB37_15800: peptide ABC transporter ATP-binding protein [K02031, K02032]
- DMB37_24205: glutathione ABC transporter ATP-binding protein [K02031, K02032]
- DMB37_32175: ABC transporter ATP-binding protein [K02031, K02032]
- DMB37_33430: ABC transporter ATP-binding protein [K02031, K02032]
- DMB37_05790: membrane protein insertase YidC [K03217]
- DMB37_21035: membrane protein insertase YidC [K03217]
- DMB37_17275: preprotein translocase subunit SecE [K03073]
- DMB37_07035: preprotein translocase subunit SecG [K03075]
- DMB37_07555: preprotein translocase subunit SecY [K03076]
- DMB37_25455: preprotein translocase subunit SecY [K03076]
- yajC (DMB37_07810): preprotein translocase subunit YajC [K03210]
- DMB37_13670: preprotein translocase subunit SecA [K03070; EC 7.4.2.8]
- DMB37_10210: signal recognition particle-docking protein FtsY [K03110]
- DMB37_10185: signal recognition particle protein [K03106; EC 3.6.5.4]
- DMB37_33155: phospholipase [K01114; EC 3.1.4.3]

[Compounds on the reference map, across all species]
Oxygen; Orthophosphate; Sulfate; Succinate semialdehyde; 4-Aminobutanoate; L-Noradrenaline; L-Adrenaline; L-Fucose; N-Butyryl-L-homoserine lactone; N-(3-Oxooctanoyl)homoserine lactone; N-Heptanoylhomoserine lactone; N-(3-Hydroxy-7-cis-tetradecenoyl)homoserine lactone; 2-Heptyl-3-hydroxy-quinolone; AI-2; 3',5'-Cyclic diGMP; CAI-1; N-Acyl-L-homoserine lactone; cis-11-Methyl-2-dodecenoic acid; 2-Heptyl-4(1H)-quinolone; N-(4-Coumaroyl)-L-homoserine lactone; (4S)-4-Hydroxy-5-phosphooxypentane-2,3-dione; N-(3-Hydroxybutanoyl)-L-homoserine lactone; N-Hexanoyl-L-homoserine lactone; N-(3-Oxohexanoyl)-L-homoserine lactone; N-Octanoyl-L-homoserine lactone; N-3-Hydroxyoctanoyl-L-homoserine lactone; N-3-Oxo-dodecanoyl-L-homoserine lactone; cis-2-Dodecenoic acid; AIP-1; CSP; CSP; Blp; SHP2; SHP3; cCF10; iCF10; cAD1; iAD1; ComX pheromone; PhrA pentapeptide; PhrC pentapeptide; PhrE pentapeptide; PhrF pentapeptide; PhrG pentapeptide; PhrH pentapeptide; PhrK pentapeptide; NprX peptide; PapR peptide; AIP-2; AIP-3; AIP-4; AgrD peptide; AgrD1 peptide; GBAP; R-THMF

Name of this pathway: Quorum sensing - Nocardia sp. CS682
KEGG pathway noz02024
Class: Cellular Processes > Cellular community - prokaryotes

Quorum sensing (QS) is a regulatory system that allows bacteria to share information about cell density and adjust gene expression accordingly. All QS bacteria produce and release chemical signal molecules called autoinducers (AIs) that increase in concentration as a function of cell density. The most commonly studied AIs belong to one of the following three categories: acylated homoserine lactones, also referred to as AI-1, used by Gram-negative bacteria; peptide signals, used by Gram-positive bacteria; and AI-2, used by both Gram-negative and Gram-positive bacteria. QS can be divided into at least 4 steps: production of AIs by the bacterial cell; release of AIs, either actively or passively, into the surrounding environment; recognition of AIs by specific receptors; and leading to changes in gene regulation once they exceed a threshold concentration. The processes controlled by QS include virulence, competence, conjugation, antibiotic production, motility, sporulation, and biofilm formation.

[Related pathways]
- Phenazine biosynthesis; Flagellar assembly
